One subsystem of AGORA2 Propionibacterium acidipropionici ATCC 4875, a genome-scale metabolic model of Propionibacterium acidipropionici ATCC 4875, version 2.01: 38 reactions and 22 genes.
Reactions are grouped by the subsystem they have in other AGORA2 strains.

reaction | equation | compartment | EC | gene rule | PMID
R07384 | CMP + 2 H+ + Plasmenylethanolamine ⇌ 1-Alkenyl-2-acylglycerol + CDP-ethanolamine(1-) | cytoplasm | - | g.25121.CDS.1008 | -
CDP-glycerol polyglycerophosphate glycerophosphotransferase | N-Acetyl-beta-D-mannosaminyl-1,4-N-acetyl-D- glucosaminyldiphosphoundecaprenol + 45 CDPglycerol ⇌ 45 CMP + 45 H+ + Prenol-45n teichoic acid | cytoplasm | - | - | -
D-alanine-polyphosphoribitol ligase | 45 D-alanine + 45 ATP + Prenol-45n teichoic acid → 45 AMP + 45 H2O + 45 Diphosphate + Prenol-45n teichoic acid-alanine substituted | cytoplasm | - | - | -
Teichoic acid D-alanine substituted export | Peptidoglycan polymer (n-1 subunits) + Prenol-45n teichoic acid-alanine substituted ⇌ glycerol teichoic acid (n=45), linked, D-ala substituted + Undecaprenyl phosphate | cytoplasm | - | - | -
UDP-N-acetylglucosamine:undecaprenylphosphate N-acetylglucosamine -1-phosphate transferase | UDP-N-acetyl-alpha-D-glucosamine(2-) + Undecaprenyl phosphate → UMP + Undecaprenyl diphospho N-acetyl-glucosamine | cytoplasm | 2.7.8.33 | g.25121.CDS.1208 | -
Minor teichoic acid synthesis (n=30) | H2O + 30 UDP-N-acetyl-D-galactosamine(2-) + 30 UDPglucose ⇌ minor teichoic acid (acetylgalactosamine glucose phosphate, n=30) + 30 UDP + 30 UMP | cytoplasm | - | - | -
phospho-N-acetylmuramoyl-pentapeptide-transferase (gamma-glutamate) | UDP-N-acetylmuramoyl-L-alanyl-gamma-D-glutamyl-L-lysyl-D-alanyl-D-alanine + Undecaprenyl phosphate → Undecaprenyl-diphospho-N-acetylmuramoyl-L-alanyl-gamma-D-glutamyl-L-lysyl-D-alanyl-D-alanine + UMP | cytoplasm | 2.7.8.13 | g.25121.CDS.1008 | -
UDP-N-acetylglucosamine-N-acetylmuramyl-(pentapeptide)pyrophosphoryl-undecaprenol N-acetylglucosamine transferase | Undecaprenyl-diphospho-N-acetylmuramoyl-L-alanyl-gamma-D-glutamyl-L-lysyl-D-alanyl-D-alanine + UDP-N-acetyl-alpha-D-glucosamine(2-) → H+ + Undecaprenyl-diphospho-N-acetylmuramoyl-(N-acetylglucosamine)-L-alanyl-gamma-D-glutamyl-L-lysyl-D-alanyl-D-alanine + UDP | cytoplasm | 2.4.1.227 | g.25121.CDS.1054 | -
glutamine synthetase (uaaGgla) | ATP + Ammonium + Undecaprenyl-diphospho-N-acetylmuramoyl-(N-acetylglucosamine)-L-alanyl-gamma-D-glutamyl-L-lysyl-D-alanyl-D-alanine → ADP + H+ + phosphate + Undecaprenyl-diphospho-N-acetylmuramoyl-(N-acetylglucosamine)-L-alanyl-D-isoglutaminyl-L-lysyl-D-alanyl-D-alanine | cytoplasm | 6.3.1.2 | g.25121.CDS.1902 or g.25121.CDS.1399 | -
phospho-N-acetylmuramoyl-pentapeptide-transferase (meso-2,6-diaminopimelate) | Undecaprenyl phosphate + UDP-N-acetylmuramoyl-L-alanyl-D-glutamyl-meso-2,6-diaminopimeloyl-D-alanyl-D-alanine → Undecaprenyl-diphospho-N-acetylmuramoyl-L-alanyl-D-glutamyl-meso-2,6-diaminopimeloyl-D-alanyl-D-alanine + UMP | cytoplasm | 2.7.8.13 | g.25121.CDS.1008 | -
UDP-N-acetylglucosamine-N-acetylmuramyl-(pentapeptide)pyrophosphoryl-undecaprenol N-acetylglucosamine transferase | UDP-N-acetyl-alpha-D-glucosamine(2-) + Undecaprenyl-diphospho-N-acetylmuramoyl-L-alanyl-D-glutamyl-meso-2,6-diaminopimeloyl-D-alanyl-D-alanine → H+ + Undecaprenyl-diphospho-N-acetylmuramoyl-(N-acetylglucosamine)-L-ala-D-glu-meso-2,6-diaminopimeloyl-D-ala-D-ala + UDP | cytoplasm | 2.4.1.227 | g.25121.CDS.1054 | -
glutamine synthetase (uaagmda) | ATP + Ammonium + Undecaprenyl-diphospho-N-acetylmuramoyl-(N-acetylglucosamine)-L-ala-D-glu-meso-2,6-diaminopimeloyl-D-ala-D-ala → ADP + H+ + phosphate + Undecaprenyl-diphospho-N-acetylmuramoyl-(N-acetylglucosamine)-L-alanyl-D-glutaminyl-meso-2,6-diaminopimeloyl-D-alanyl-D-alanine | cytoplasm | 6.3.1.2 | g.25121.CDS.1902 or g.25121.CDS.1399 | -
Peptidoglycan subunit synthesis | Peptidoglycan polymer (n-1 subunits) + H+ + Undecaprenyl-diphospho-N-acetylmuramoyl-(N-acetylglucosamine)-L-ala-D-glu-meso-2,6-diaminopimeloyl-D-ala-D-ala → Peptidoglycan polymer (n subunits) + CO2 + Undecaprenyl diphosphate | cytoplasm | - | g.25121.CDS.578 or g.25121.CDS.568 or g.25121.CDS.2174 | -
undecaprenyl-diphosphatase | H2O + Undecaprenyl diphosphate → H+ + phosphate + Undecaprenyl phosphate | cytoplasm | 3.6.1.27 | g.25121.CDS.3033 or g.25121.CDS.2575 | -
Teichoic acid glucose substituted export | Peptidoglycan polymer (n-1 subunits) + Prenol-45n teichoic acid-glucose substituted ⇌ glycerol teichoic acid (n=45), linked, glucose substituted + Undecaprenyl phosphate | cytoplasm | - | - | -
Teichoic acid unsubstituted export | Peptidoglycan polymer (n-1 subunits) + Prenol-45n teichoic acid ⇌ glycerol teichoic acid (n=45), linked, unsubstituted + Undecaprenyl phosphate | cytoplasm | - | - | -
Polyglycerol-phosphate alpha-glucosyltransferase | Prenol-45n teichoic acid + 45 UDPglucose ⇌ 45 H+ + Prenol-45n teichoic acid-glucose substituted + 45 UDP | cytoplasm | - | - | -
Ethanolamine ammonia-lyase | Ethanolamine → Acetaldehyde + Ammonium | cytoplasm | 4.3.1.7 | g.25121.CDS.2144 or g.25121.CDS.2023 or g.25121.CDS.2131 | -
glucosamine-1-phosphate N-acetyltransferase | Acetyl-CoA + D-Glucosamine 1-phosphate → N-Acetyl-D-glucosamine 1-phosphate + CoA + H+ | cytoplasm | 2.3.1.157 | 1171373.8.1001_5_4.peg or 1171373.8.1408_5_4.peg | -
glutamine synthetase (uaaAgld) | ATP + Ammonium + Undecaprenyl-diphospho-N-acetylmuramoyl-(N-acetylglucosamine)-L-alanyl-D-glutamyl-L-lysyl-D-alanyl-D-alanine → ADP + H+ + phosphate + Undecaprenyl-diphospho-N-acetylmuramoyl-(N-acetylglucosamine)-L-alanyl-D-glutaminyl-L-lysyl-D-alanyl-D-alanine | cytoplasm | 6.3.1.2 | g.25121.CDS.1399 or g.25121.CDS.1902 | -
phosphoglucosamine mutase | D-Glucosamine 1-phosphate ⇌ D-Glucosamine 6-phosphate | cytoplasm | 5.4.2.10 | 1171373.8.2476_3.peg | -
DTDP-4-Dehydrorhamnose 3, 5-Epimerase | dTDP-4-dehydro-6-deoxy-alpha-D-glucose(2-) → dTDP-4-dehydro-6-deoxy-L-mannose(2-) | cytoplasm | 5.1.3.13 | g.25121.CDS.957 | -
myristoyl-lipoteichoic acid synthesis (n=24), linked, N-acetylglucosamine substituted | Myristoyllipoteichoic acid (n=24), linked, unsubstituted + 24 UDP-N-acetyl-alpha-D-glucosamine(2-) ⇌ 24 H+ + Myristoyllipoteichoic acid (n=24), linked, N-acetyl-D-glucosamine + 24 UDP | cytoplasm | 2.7.8.- | g.25121.CDS.1208 | -
palmitoyl-lipoteichoic acid synthesis (n=24), linked, N-acetylglucosamine substituted | Palmitoyllipoteichoic acid (n=24), linked, unsubstituted + 24 UDP-N-acetyl-alpha-D-glucosamine(2-) ⇌ 24 H+ + Palmitoyllipoteichoic acid (n=24), linked, N-acetyl-D-glucosamine + 24 UDP | cytoplasm | 2.7.8.- | g.25121.CDS.1208 | -
stearoyl-lipoteichoic acid synthesis (n=24), linked, N-acetylglucosamine substituted | Stearoyllipoteichoic acid (n=24), linked, unsubstituted + 24 UDP-N-acetyl-alpha-D-glucosamine(2-) ⇌ 24 H+ + Stearoyllipoteichoic acid (n=24), linked, N-acetyl-D-glucosamine + 24 UDP | cytoplasm | 2.7.8.- | g.25121.CDS.1208 | -
anteisopentadecanoyl-lipoteichoic acid synthesis (n=24), linked, N-acetylglucosamine substituted | Anteisopentadecanoyllipoteichoic acid (n=24), linked, unsubstituted + 24 UDP-N-acetyl-alpha-D-glucosamine(2-) ⇌ Anteisopentadecanoyllipoteichoic acid (n=24), linked, N-acetyl-D-glucosamine + 24 H+ + 24 UDP | cytoplasm | 2.7.8.- | g.25121.CDS.1208 | -
anteisoheptadecanoyl-lipoteichoic acid synthesis (n=24), linked, N-acetylglucosamine substituted | Anteisoheptadecanoyllipoteichoic acid (n=24), linked, unsubstituted + 24 UDP-N-acetyl-alpha-D-glucosamine(2-) ⇌ Anteisoheptadecanoyllipoteichoic acid (n=24), linked, N-acetyl-D-glucosamine + 24 H+ + 24 UDP | cytoplasm | 2.7.8.- | g.25121.CDS.1208 | -
isotetradecanoyl-lipoteichoic acid synthesis (n=24), linked, N-acetylglucosamine substituted | Isotetradecanoyllipoteichoic acid (n=24), linked, unsubstituted + 24 UDP-N-acetyl-alpha-D-glucosamine(2-) ⇌ 24 H+ + Isotetradecanoyllipoteichoic acid (n=24), linked, N-acetyl-D-glucosamine + 24 UDP | cytoplasm | 2.7.8.- | g.25121.CDS.1208 | -
isopentadecanoyl-lipoteichoic acid synthesis (n=24), linked, N-acetylglucosamine substituted | Isopentadecanoyllipoteichoic acid (n=24), linked, unsubstituted + 24 UDP-N-acetyl-alpha-D-glucosamine(2-) ⇌ 24 H+ + Isopentadecanoyllipoteichoic acid (n=24), linked, N-acetyl-D-glucosamine + 24 UDP | cytoplasm | 2.7.8.- | g.25121.CDS.1208 | -
isohexadecanoyl-lipoteichoic acid synthesis (n=24), linked, N-acetylglucosamine substituted | Isohexadecanoyllipoteichoic acid (n=24), linked, unsubstituted + 24 UDP-N-acetyl-alpha-D-glucosamine(2-) ⇌ 24 H+ + Isohexadecanoyllipoteichoic acid (n=24), linked, N-acetyl-D-glucosamine + 24 UDP | cytoplasm | 2.7.8.- | g.25121.CDS.1208 | -
isoheptadecanoyl-lipoteichoic acid synthesis (n=24), linked, N-acetylglucosamine substituted | Isoheptadecanoyllipoteichoic acid (n=24), linked, unsubstituted + 24 UDP-N-acetyl-alpha-D-glucosamine(2-) ⇌ 24 H+ + Isoheptadecanoyllipoteichoic acid (n=24), linked, N-acetyl-D-glucosamine + 24 UDP | cytoplasm | 2.7.8.- | g.25121.CDS.1208 | -
UDP-N-acetylenolpyruvoylglucosamine reductase | H+ + NADPH + UDP-N-acetyl-3-O-(1-carboxyvinyl)-D-glucosamine → NADP+ + UDP-N-acetylmuramate | cytoplasm | 1.1.1.158 | g.25121.CDS.2053 | -
UDP-N-acetylmuramoyl-L-alanine synthetase | L-alanine + ATP + UDP-N-acetylmuramate → ADP + H+ + phosphate + UDP-N-acetylmuramoyl-L-alanine | cytoplasm | 6.3.2.8 | g.25121.CDS.1353 | -
UDP-N-acetylmuramoyl-L-alanyl-D-glutamate synthetase | ATP + D-Glutamate + UDP-N-acetylmuramoyl-L-alanine → ADP + H+ + phosphate + UDP-N-acetylmuramoyl-L-alanyl-D-glutamate | cytoplasm | 6.3.2.9 | g.25121.CDS.1719 | -
UDP-N-acetylmuramoyl-L-alanyl-D-glutamyl-meso-2,6-diaminopimelate synthetase | meso-2,6-Diaminoheptanedioate + ATP + UDP-N-acetylmuramoyl-L-alanyl-D-glutamate → ADP + H+ + phosphate + UDP-N-acetylmuramoyl-L-alanyl-D-gamma-glutamyl-meso-2,6-diaminopimelate | cytoplasm | 6.3.2.13 | g.25121.CDS.1773 | -
UDP-N-acetylmuramoyl-L-alanyl-D-glutamyl-meso-2,6-diaminopimeloyl-D-alanyl-D-alanine synthetase | D-Alanyl-D-alanine + ATP + UDP-N-acetylmuramoyl-L-alanyl-D-gamma-glutamyl-meso-2,6-diaminopimelate → ADP + H+ + phosphate + UDP-N-acetylmuramoyl-L-alanyl-D-glutamyl-meso-2,6-diaminopimeloyl-D-alanyl-D-alanine | cytoplasm | 6.3.2.15 | - | -
Undecaprenyl diphosphate synthase | Farnesyl diphosphate + 8 Isopentenyl diphosphate → 8 Diphosphate + Undecaprenyl diphosphate | cytoplasm | 2.5.1.31 | - | -
URFGTT | 2-Octaprenyl-6-methoxy-1,4-benzoquinone + S-Adenosyl-L-methionine → 2-Octaprenyl-3-methyl-6-methoxy-1,4-benzoquinone + S-Adenosyl-L-homocysteine + H+ | cytoplasm | 2.1.1.- | 1171373.8.2605_13.peg | -

Genes: g.25121.CDS.1208, g.25121.CDS.1008, g.25121.CDS.2144, g.25121.CDS.2023, g.25121.CDS.2131, 1171373.8.1001_5_4.peg, 1171373.8.1408_5_4.peg, g.25121.CDS.1399, g.25121.CDS.1902, g.25121.CDS.578, g.25121.CDS.568, g.25121.CDS.2174, 1171373.8.2476_3.peg, g.25121.CDS.957, g.25121.CDS.1773, g.25121.CDS.1054, g.25121.CDS.1719, g.25121.CDS.1353, g.25121.CDS.2053, g.25121.CDS.3033, g.25121.CDS.2575, 1171373.8.2605_13.peg

Subsystem: Cell wall biosynthesis